# Ether lipid metabolism - Branchiostoma floridae (Florida lancelet)
KEGG pathway bfo00565
Organism: Branchiostoma floridae (Florida lancelet) (Eukaryotes > Animals > other Chordates > Cephalochordates)
Derived from the reference map by orthology, which does not show that the pathway is active here.
Class: Metabolism > Lipid metabolism

Sulfoglycolipids biosynthesis, ceramide/1-alkyl-2-acylglycerol => sulfatide/seminolipid (module M00067, complete in this genome):
Step 1: N-Acylsphingosine => Galactosylceramide. UDP-alpha-D-galactose + N-Acylsphingosine <=> UDP + Galactosylceramide (R01500, EC 2.4.1.47). Catalysed by ceramide galactosyltransferase: 118417462.
Step 2: Galactosylceramide => Sulfatide. 3'-Phosphoadenylyl sulfate + Galactosylceramide <=> Adenosine 3',5'-bisphosphate + Sulfatide (R04017, EC 2.8.2.11). Catalysed by galactosylceramide sulfotransferase: 118413787, 118414785, 118414927, 118414952, 118412219, 118403248, 118403327, 118404289, 118404290, 118404569, 118405304, 118405780, 118405834, 118405925, 118406229, 118406230, 118406234, 118406884, 118407418, 118408363, 118408371, 118409966, 118410147, 118410254, 118410275, 118410314, 118410584, 118410635, 118410808, 118410842, 118423993, 118424488, 118424597, 118424696, 118425358, 118416798, 118426494, 118418865, 118419136, 118427873, 118419523, 118428230, 118420462, 118420463, 118420471, 118420479, 118420499, 118420881, 118429375, 118421470, 118421568, 118421750, 118430684, 118430733, 118430928, 118421999, 118422557, 118423622, 118423670.
Step 3: New starting compound: 1-Alkyl-2-acylglycerol => Galactosyl-1-alkyl-2-acylglycerol. 1-Alkyl-2-acylglycerol + UDP-alpha-D-galactose <=> Galactosyl-1-alkyl-2-acylglycerol + UDP (R10804, EC 2.4.1.47). Catalysed by ceramide galactosyltransferase: 118417462.
Step 4: Galactosyl-1-alkyl-2-acylglycerol => Seminolipid. 3'-Phosphoadenylyl sulfate + Galactosyl-1-alkyl-2-acylglycerol <=> Adenosine 3',5'-bisphosphate + Seminolipid (R10805, EC 2.8.2.11). Catalysed by galactosylceramide sulfotransferase: 118413787, 118414785, 118414927, 118414952, 118412219, 118403248, 118403327, 118404289, 118404290, 118404569, 118405304, 118405780, 118405834, 118405925, 118406229, 118406230, 118406234, 118406884, 118407418, 118408363, 118408371, 118409966, 118410147, 118410254, 118410275, 118410314, 118410584, 118410635, 118410808, 118410842, 118423993, 118424488, 118424597, 118424696, 118425358, 118416798, 118426494, 118418865, 118419136, 118427873, 118419523, 118428230, 118420462, 118420463, 118420471, 118420479, 118420499, 118420881, 118429375, 118421470, 118421568, 118421750, 118430684, 118430733, 118430928, 118421999, 118422557, 118423622, 118423670.

Further reactions:
* O-1-Alk-1-enyl-2-acyl-sn-glycero-3-phosphoethanolamine => 1-(1-Alkenyl)-sn-glycero-3-phosphoethanolamine. O-1-Alk-1-enyl-2-acyl-sn-glycero-3-phosphoethanolamine + H2O <=> 1-(1-Alkenyl)-sn-glycero-3-phosphoethanolamine + Carboxylate (R07379, EC 3.1.1.4). Catalysed by secretory phospholipase A2: 118411976, 118411979, 118412599, 118413000, 118407929, 118408049, 118424511, 118424625, 118424757, 118424759, 118424760, 118424762, 118426362, 118426731, 118418855, 118428251, 118428914; phospholipase B1, membrane-associated: 118404819, 118422874; cytosolic phospholipase A2: 118421715; calcium-independent phospholipase A2: 118429598; HRAS-like suppressor 3: 118431592, 118431594, 118431965.
* 1-(1-Alkenyl)-sn-glycero-3-phosphoethanolamine => 1-(1-Alkenyl)-sn-glycerol. 1-(1-Alkenyl)-sn-glycero-3-phosphoethanolamine + H2O <=> 1-(1-Alkenyl)-sn-glycerol + Ethanolamine phosphate (R07380, EC 3.1.4.-). Catalysed by ectonucleotide pyrophosphatase/phosphodiesterase family member 6: 118405249, 118407748, 118425691.
* 1-(1-Alkenyl)-sn-glycero-3-phosphoethanolamine => 1-(1-Alkenyl)-sn-glycero-3-phosphate. 1-(1-Alkenyl)-sn-glycero-3-phosphoethanolamine + H2O <=> 1-(1-Alkenyl)-sn-glycero-3-phosphate + Ethanolamine (R07388, EC 3.1.4.39). Catalysed by lysophospholipase D: 118426147.
* O-1-Alk-1-enyl-2-acyl-sn-glycero-3-phosphoethanolamine <=> 1-Alkenyl-2-acylglycerol. O-1-Alk-1-enyl-2-acyl-sn-glycero-3-phosphoethanolamine + CMP <=> 1-Alkenyl-2-acylglycerol + CDP-ethanolamine (R07384, EC 2.7.8.1). Catalysed by ethanolaminephosphotransferase: 118409965; choline/ethanolamine phosphotransferase: 118413871, 118413872, 118419558, 118419805, 118420095, 118432178.
* O-1-Alk-1-enyl-2-acyl-sn-glycero-3-phosphoethanolamine => 2-Acyl-1-(1-alkenyl)-sn-glycero-3-phosphate. O-1-Alk-1-enyl-2-acyl-sn-glycero-3-phosphoethanolamine + H2O <=> 2-Acyl-1-(1-alkenyl)-sn-glycero-3-phosphate + Ethanolamine (R07385, EC 3.1.4.4). Catalysed by phospholipase D1/2: 118406399; phospholipase D3/4: 118429852.
* 1-Alkyl-2-acetyl-sn-glycerol => 2-Acetyl-1-alkyl-sn-glycero-3-phosphocholine. CDP-choline + 1-Alkyl-2-acetyl-sn-glycerol <=> CMP + 2-Acetyl-1-alkyl-sn-glycero-3-phosphocholine (R04321, EC 2.7.8.2). Catalysed by choline/ethanolamine phosphotransferase: 118413871, 118413872, 118419558, 118419805, 118420095, 118432178.
* 2-Acetyl-1-alkyl-sn-glycero-3-phosphocholine => 1-Organyl-2-lyso-sn-glycero-3-phosphocholine. 2-Acetyl-1-alkyl-sn-glycero-3-phosphocholine + H2O <=> 1-Organyl-2-lyso-sn-glycero-3-phosphocholine + Acetate (R04452, EC 3.1.1.47). Catalysed by platelet-activating factor acetylhydrolase: 118431023; platelet-activating factor acetylhydrolase IB subunit alpha: 118426729; platelet-activating factor acetylhydrolase IB subunit beta/gamma: 118412698.
* 1-Organyl-2-lyso-sn-glycero-3-phosphocholine => 2-Acetyl-1-alkyl-sn-glycero-3-phosphocholine. Acetyl-CoA + 1-Organyl-2-lyso-sn-glycero-3-phosphocholine <=> CoA + 2-Acetyl-1-alkyl-sn-glycero-3-phosphocholine (R03437, EC 2.3.1.67). Catalysed by lysophosphatidylcholine acyltransferase / lyso-PAF acetyltransferase: 118417390.
* 1-Organyl-2-lyso-sn-glycero-3-phosphocholine => 1-Radyl-2-acyl-sn-glycero-3-phosphocholine. Acyl-CoA + 1-Organyl-2-lyso-sn-glycero-3-phosphocholine <=> CoA + 1-Radyl-2-acyl-sn-glycero-3-phosphocholine (R03438, EC 2.3.1.23). Catalysed by lysophosphatidylcholine acyltransferase / lyso-PAF acetyltransferase: 118417390.
* 1-Radyl-2-acyl-sn-glycero-3-phosphocholine => 1-Organyl-2-lyso-sn-glycero-3-phosphocholine. 1-Radyl-2-acyl-sn-glycero-3-phosphocholine + H2O <=> 1-Organyl-2-lyso-sn-glycero-3-phosphocholine + Carboxylate (R07387, EC 3.1.1.4). Catalysed by secretory phospholipase A2: 118411976, 118411979, 118412599, 118413000, 118407929, 118408049, 118424511, 118424625, 118424757, 118424759, 118424760, 118424762, 118426362, 118426731, 118418855, 118428251, 118428914; phospholipase B1, membrane-associated: 118404819, 118422874; cytosolic phospholipase A2: 118421715; calcium-independent phospholipase A2: 118429598; HRAS-like suppressor 3: 118431592, 118431594, 118431965.
* 2-Acyl-1-alkyl-sn-glycero-3-phosphate => 1-Alkyl-2-acylglycerol. 2-Acyl-1-alkyl-sn-glycero-3-phosphate + H2O <=> 1-Alkyl-2-acylglycerol + Orthophosphate (R04162, EC 3.1.3.4). Catalysed by phospholipid phosphatase: 118403950, 118405751, 118424673, 118424680.
* 1-Alkyl-2-acylglycerol => 1-Alkyl-2-acylglycerophosphoethanolamine. CDP-ethanolamine + 1-Alkyl-2-acylglycerol <=> CMP + 1-Alkyl-2-acylglycerophosphoethanolamine (R06364, EC 2.7.8.1). Catalysed by ethanolaminephosphotransferase: 118409965; choline/ethanolamine phosphotransferase: 118413871, 118413872, 118419558, 118419805, 118420095, 118432178.
* 1-Alkyl-2-acylglycerophosphoethanolamine => O-1-Alk-1-enyl-2-acyl-sn-glycero-3-phosphoethanolamine. 1-Alkyl-2-acylglycerophosphoethanolamine + 2 Ferrocytochrome b5 + Oxygen + 2 H+ <=> O-1-Alk-1-enyl-2-acyl-sn-glycero-3-phosphoethanolamine + 2 Ferricytochrome b5 + 2 H2O (R04571, EC 1.14.19.77). Catalysed by plasmanylethanolamine desaturase: 118417046.
* 1-Alkyl-2-acylglycerol => 1-Radyl-2-acyl-sn-glycero-3-phosphocholine. 1-Alkyl-2-acylglycerol + CDP-choline <=> 1-Radyl-2-acyl-sn-glycero-3-phosphocholine + CMP (R07389, EC 2.7.8.2). Catalysed by choline/ethanolamine phosphotransferase: 118413871, 118413872, 118419558, 118419805, 118420095, 118432178.
* Acylglycerone phosphate => O-Alkylglycerone phosphate. Acylglycerone phosphate + Long-chain alcohol <=> O-Alkylglycerone phosphate + Long-chain acid anion (R04311, EC 2.5.1.26). Catalysed by alkyldihydroxyacetonephosphate synthase: 118403566.

Modules complete in this genome:
* Sulfoglycolipids biosynthesis, ceramide/1-alkyl-2-acylglycerol => sulfatide/seminolipid (M00067)
